L-tryptophan biosynthesis in Azospirillum thermophilum

Class: Amino-acid biosynthesis. Proteins placed by automatic annotation (unreviewed entries).

Sub-pathway: L-tryptophan from chorismate
Step 1 of 5: anthranilate synthase (EC 4.1.3.27). Genes: trpE (DEW08_01865, A0A2S2CKS2), DEW08_12490 (A0A2S2CRE3)
  chorismate + L-glutamine = anthranilate + pyruvate + L-glutamate + H(+) [RHEA:21732]
Step 2 of 5: anthranilate phosphoribosyltransferase (EC 2.4.2.18). Genes: trpD (DEW08_01830, A0A2S2CKP7)
  N-(5-phospho-beta-D-ribosyl)anthranilate + diphosphate = 5-phospho-alpha-D-ribose 1-diphosphate + anthranilate [RHEA:11768]
Step 3 of 5: phosphoribosylanthranilate isomerase (EC 5.3.1.24). Genes: trpF (DEW08_08605, A0A2S2CPD1)
  N-(5-phospho-beta-D-ribosyl)anthranilate = 1-(2-carboxyphenylamino)-1-deoxy-D-ribulose 5-phosphate [RHEA:21540]
Step 4 of 5: indole-3-glycerol-phosphate synthase (EC 4.1.1.48). Genes: trpC (DEW08_01825, A0A2S2CL98)
  1-(2-carboxyphenylamino)-1-deoxy-D-ribulose 5-phosphate + H(+) = (1S,2R)-1-C-(indol-3-yl)glycerol 3-phosphate + CO2 + H2O [RHEA:23476]
Step 5 of 5: tryptophan synthase (EC 4.2.1.20). Genes: trpB (DEW08_07900, A0A2S2CPE0), trpA (DEW08_07905, A0A2S2CU26)
  (1S,2R)-1-C-(indol-3-yl)glycerol 3-phosphate + L-serine = D-glyceraldehyde 3-phosphate + L-tryptophan + H2O [RHEA:10532]
